One subsystem of EMBL GEMs Methylogaea oryzae JCM 16910, a genome-scale metabolic model of Methylogaea oryzae JCM 16910: 5 reactions and 4 genes.
The model file names no subsystems; reactions are grouped by the subsystem or pathway that their identifiers have in BiGG, VMH, KEGG or MetaCyc, so a group may be only a fragment of its pathway.

reaction | equation | compartment | EC | gene rule | PMID
Lacaldehyde reductase (R-propane-1,2-diol forming) | H+ + D-Lactaldehyde + NADH ⇌ (R)-Propane-1,2-diol + NAD+ | cytosol | 1.1.1.77 | WP_054772492.1 | -
Methylglyoxal synthase | Dihydroxyacetone phosphate → Methylglyoxal + Phosphate | cytosol | 4.2.3.3 | none (spontaneous) | -
Aldose reductase (methylglyoxal) | H+ + Methylglyoxal + NADPH → Acetol + NADP+ | cytosol | 1.1.1.- | WP_054774289.1 | -
Lactoylglutathione lyase | Reduced glutathione + Methylglyoxal → (R)-S-Lactoylglutathione | cytosol | 4.4.1.5 | WP_054772488.1 | -
Hydroxyacylglutathione hydrolase | H2O + (R)-S-Lactoylglutathione → Reduced glutathione + H+ + D-Lactate | cytosol | 3.1.2.6 | WP_054773662.1 | -

Genes: WP_054774289.1, WP_054773662.1, WP_054772492.1, WP_054772488.1

Subsystem: Methylglyoxal Metabolism